Heme A biosynthesis in Sphingomonas cavernae

Class: Porphyrin-containing compound metabolism. Proteins placed by automatic annotation (unreviewed entries).

Sub-pathway: heme A from heme O
Step 1 of 1: heme a synthase (EC 1.17.99.9). Genes: ctaA (D3876_11035, A0A418WNE2)
  Fe(II)-heme o + 2 A + H2O = Fe(II)-heme a + 2 AH2 [RHEA:63388]
